O-Antigen nucleotide sugar biosynthesis - Pseudodesulfovibrio profundus
KEGG pathway pprf00541
Organism: Pseudodesulfovibrio profundus (Prokaryotes > Bacteria > Thermodesulfobacteriota > Pseudodesulfovibrio)
The steps and any description are KEGG's general ones. This genome's genes are matched to them by orthology.
Class: Metabolism > Glycan biosynthesis and metabolism

The O-antigen is a repetitive glycan polymer with a repeat unit of two to six sugar residues, and comprises the outermost and immunogenic domain of the lipopolysaccharide (map00540). Most of the sugar residues are derived from nucleotide sugars and the genes for their biosynthesis seem to be well conserved among Gram-negative bacterial species. They include UDP-sugars synthesized from Glc-1P via UDP-Glc or from GlcNAc-1P via UDP-GlcNAc, GDP-sugars synthesized from Fru-6P via GDP-Man, and dTDP-sugars and CDP-sugars synthesized from Glc-1P via dTDP-Glc and CDP-Glc, respectively. CMP-sugars are also synthesized from UDP-GlcNAc. The O-antigen nucleotide sugar biosynthesis genes often form gene clusters with glycosyltransferase genes and other processing genes such as for translocation and polymerization.

## dTDP-L-Rha biosynthesis, Glc-1P => dTDP-L-Rha (module M00793, complete in this genome)
1) D-Glucose 1-phosphate => dTDP-glucose. dTTP + D-Glucose 1-phosphate <=> Diphosphate + dTDP-glucose (R02328, EC 2.7.7.24). Catalysed by glucose-1-phosphate thymidylyltransferase: rmlA (DPRO_0128).
2) dTDP-glucose => dTDP-4-oxo-6-deoxy-D-glucose. dTDP-glucose <=> dTDP-4-oxo-6-deoxy-D-glucose + H2O (R06513, EC 4.2.1.46). Catalysed by dTDP-glucose 4,6-dehydratase: rffG (DPRO_0163).
3) dTDP-4-oxo-6-deoxy-D-glucose <=> dTDP-4-dehydro-beta-L-rhamnose (R06514, EC 5.1.3.13). Catalysed by dTDP-4-dehydrorhamnose 3,5-epimerase: DPRO_1084, DPRO_1450.
4) dTDP-4-dehydro-beta-L-rhamnose => dTDP-L-rhamnose. dTDP-L-rhamnose + NADP+ <=> dTDP-4-dehydro-beta-L-rhamnose + NADPH + H+ (R02777, EC 1.1.1.133). Catalysed by dTDP-4-dehydrorhamnose reductase: DPRO_0162.

## CDP-Abe biosynthesis, Glc-1P => CDP-Abe (module M01030, partly present)
1) D-Glucose 1-phosphate <=> CDP-glucose. CTP + D-Glucose 1-phosphate <=> Diphosphate + CDP-glucose (R00956, EC 2.7.7.33). Catalysed by glucose-1-phosphate cytidylyltransferase: yfnH (DPRO_1452).
2) CDP-glucose => CDP-4-dehydro-6-deoxy-D-glucose. CDP-glucose <=> CDP-4-dehydro-6-deoxy-D-glucose + H2O (R02426, EC 4.2.1.45). Catalysed by CDP-glucose 4,6-dehydratase: rfbG (DPRO_1451).
3) CDP-4-dehydro-6-deoxy-D-glucose => CDP-4-dehydro-3,6-dideoxy-D-glucose. Reaction R03391 or R03392. No gene is listed for this step.
4) CDP-4-dehydro-3,6-dideoxy-D-glucose => CDP-abequose. Reaction R08711. No gene is listed for this step.

## UDP-GalNAcA biosynthesis, UDP-GlcNAc => UDP-GalNAcA (module M01036, partly present)
1) UDP-N-acetyl-alpha-D-glucosamine => UDP-N-acetyl-2-amino-2-deoxy-D-glucuronate. UDP-N-acetyl-alpha-D-glucosamine + 2 NAD+ + H2O <=> UDP-N-acetyl-2-amino-2-deoxy-D-glucuronate + 2 NADH + 2 H+ (R00421, EC 1.1.1.136). Catalysed by UDP-N-acetyl-D-glucosamine/UDP-N-acetyl-D-galactosamine dehydrogenase: capL (DPRO_2567).
2) UDP-N-acetyl-2-amino-2-deoxy-D-glucuronate <=> UDP-N-acetyl-D-galactosaminuronic acid. Reaction R08706. No gene is listed for this step.
3) From the substrate of step 1: UDP-N-acetyl-alpha-D-glucosamine => UDP-N-acetyl-D-galactosamine. Reaction R00418. No gene is listed for this step.
4) UDP-N-acetyl-D-galactosamine => UDP-N-acetyl-D-galactosaminuronic acid. UDP-N-acetyl-D-galactosamine + 2 NAD+ + H2O <=> UDP-N-acetyl-D-galactosaminuronic acid + 2 NADH + 2 H+ (R06894, EC 1.1.1.-). Catalysed by UDP-N-acetyl-D-glucosamine/UDP-N-acetyl-D-galactosamine dehydrogenase: capL.

## Further reactions
* UDP-glucose => UDP-glucuronate. UDP-glucose + H2O + 2 NAD+ <=> UDP-glucuronate + 2 NADH + 2 H+ (R00286, EC 1.1.1.22). Catalysed by UDPglucose 6-dehydrogenase: udg (DPRO_0835).
* UDP-2-acetamido-2-deoxy-alpha-D-ribo-hex-3-uluronate => UDP-2-acetamido-3-amino-2,3-dideoxy-alpha-D-glucuronate. UDP-2-acetamido-2-deoxy-alpha-D-ribo-hex-3-uluronate + L-Glutamate <=> UDP-2-acetamido-3-amino-2,3-dideoxy-alpha-D-glucuronate + 2-Oxoglutarate (R10141, EC 2.6.1.98). Catalysed by UDP-2-acetamido-2-deoxy-ribo-hexuluronate aminotransferase: wbpE (DPRO_1442).
* GDP-4-dehydro-6-deoxy-D-mannose => GDP-4-amino-4,6-dideoxy-alpha-D-mannose. GDP-4-amino-4,6-dideoxy-alpha-D-mannose + 2-Oxoglutarate <=> GDP-4-dehydro-6-deoxy-D-mannose + L-Glutamate (R10460, EC 2.6.1.102). Catalysed by perosamine synthetase: DPRO_1453.
* D-Mannose 1-phosphate <=> GDP-mannose. GTP + D-Mannose 1-phosphate <=> Diphosphate + GDP-mannose (R00885, EC 2.7.7.13). Catalysed by mannose-1-phosphate guanylyltransferase / mannose-6-phosphate isomerase: xanB (DPRO_1083), cpsB (DPRO_1355).
* D-Glucose 1-phosphate <=> UDP-glucose. UTP + D-Glucose 1-phosphate <=> Diphosphate + UDP-glucose (R00289, EC 2.7.7.9). Catalysed by UTP--glucose-1-phosphate uridylyltransferase: gtaB (DPRO_1185).
* N-Acetyl-alpha-D-glucosamine 1-phosphate => UDP-N-acetyl-alpha-D-glucosamine. UTP + N-Acetyl-alpha-D-glucosamine 1-phosphate <=> Diphosphate + UDP-N-acetyl-alpha-D-glucosamine (R00416, EC 2.7.7.23). Catalysed by bifunctional UDP-N-acetylglucosamine pyrophosphorylase / glucosamine-1-phosphate N-acetyltransferase: glmU (DPRO_1517).

## Other genes on the map
* galE (DPRO_1333): UDP-galactose-4-epimerase [K01784; EC 5.1.3.2]
* DPRO_1525: putative NAD-dependent epimerase/dehydratase [K01784; EC 5.1.3.2]
* capI (DPRO_1945): Protein CapI [K08679; EC 5.1.3.6]

## Compounds on the reference map, across all species
UDP-glucose; UDP-N-acetyl-alpha-D-glucosamine; UDP-alpha-D-galactose; D-Fructose 6-phosphate; GDP-mannose; D-Glucose 1-phosphate; CMP-N-acetylneuraminate; UDP-glucuronate; UDP-N-acetyl-D-galactosamine; N-Acetylneuraminate; D-Mannose 6-phosphate; GDP-L-fucose; CDP-glucose; UDP-D-galacturonate; D-Mannose 1-phosphate; N-Acetyl-D-mannosamine; dTDP-4-dehydro-beta-L-rhamnose; dTDP-glucose; UDP-N-acetyl-D-mannosamine; CDP-4-dehydro-6-deoxy-D-glucose; GDP-4-dehydro-6-deoxy-D-mannose; CDP-abequose; UDP-L-iduronate; GDP-6-deoxy-D-talose; GDP-6-deoxy-D-mannose; dTDP-6-deoxy-beta-L-talose; dTDP-L-rhamnose; CDP-3,6-dideoxy-D-glucose; CDP-3,6-dideoxy-D-mannose; UDP-alpha-D-galactofuranose; dTDP-4-amino-4,6-dideoxy-D-glucose; CDP-4-dehydro-3,6-dideoxy-D-glucose; dTDP-4-amino-4,6-dideoxy-D-galactose; N-Acetyl-alpha-D-glucosamine 1-phosphate; UDP-N-acetyl-2-amino-2-deoxy-D-glucuronate; UDP-2-acetamido-4-dehydro-2,6-dideoxyglucose; UDP-2-acetamido-4-amino-2,4,6-trideoxy-alpha-D-glucose; dTDP-4-acetamido-4,6-dideoxy-D-glucose; UDP-N-acetyl-D-mannosaminouronate; dTDP-D-fucose; dTDP-4-oxo-6-deoxy-D-glucose; dTDP-3-oxo-6-deoxy-D-glucose; dTDP-3-amino-3,6-dideoxy-D-glucose; UDP-N-acetyl-D-galactosaminuronic acid; CDP-4-dehydro-3,6-dideoxy-D-glucose epimer; CDP-ascarylose; UDP-2,3-diacetamido-2,3-dideoxy-alpha-D-glucuronate; UDP-2,3-diacetamido-2,3-dideoxy-alpha-D-mannuronate; UDP-2-acetamido-2,6-dideoxy-beta-L-arabino-hexos-4-ulose; dTDP-3-amino-3,6-dideoxy-alpha-D-galactopyranose; dTDP-3-dehydro-6-deoxy-alpha-D-galactopyranose; UDP-4-amino-4,6-dideoxy-N-acetyl-beta-L-altrosamine; UDP-2,4-bis(acetamido)-2,4,6-trideoxy-beta-L-altropyranose; 2,4-Bis(acetamido)-2,4,6-trideoxy-beta-L-altropyranose; Pseudaminic acid; CMP-pseudaminic acid; dTDP-3-acetamido-3,6-dideoxy-alpha-D-galactopyranose; UDP-2-acetamido-3-amino-2,3-dideoxy-alpha-D-glucuronate; UDP-2-acetamido-2-deoxy-alpha-D-ribo-hex-3-uluronate; dTDP-4-acetamido-4,6-dideoxy-alpha-D-galactose; GDP-4-dehydro-3,6-dideoxy-alpha-D-mannose; GDP-beta-L-colitose; GDP-4-amino-4,6-dideoxy-alpha-D-mannose; GDP-4-acetamido-4,6-dideoxy-alpha-D-mannose; dTDP-alpha-D-fucofuranose; UDP-2-acetamido-2,6-dideoxy-beta-L-talose; UDP-2-acetamido-2,6-dideoxy-beta-L-lyxo-4-hexulose; UDP-N-acetyl-beta-L-fucosamine; UDP-2-acetamido-2-deoxy-alpha-D-galacturonamide; UDP-2,3-dideoxy-2-acetamido-3-acetamidino-alpha-D-mannuronic acid; UDP-2-acetamido-4-(D-alanylamino)-2,4,6-trideoxy-alpha-D-glucopyranose; UDP-2-acetamido-4-(D-alanylamino)-2,4,6-trideoxy-alpha-D-mannopyranose; 2-Acetamido-4-(D-alanylamino)-2,4,6-trideoxy-D-mannopyranose; 5-N-Acetyl-7-N-(D-alanyl)-legionaminic acid; CMP-5-N-acetyl-7-N-(D-alanyl)-legionaminic acid; UDP-2,4-diacetamido-2,4,6-trideoxy-beta-L-idose; UDP-2,4-diacetamido-2,4,6-trideoxy-beta-L-gulose; 2,4-Diacetamido-2,4,6-trideoxy-beta-L-gulose; 5,7-Diacetamido-3,5,7,9-tetradeoxy-L-glycero-D-galacto-non-2-ulosonic acid; CMP-5,7-diacetamido-3,5,7,9-tetradeoxy-L-glycero-D-galacto-non-2-ulosonic acid; dTDP-3-acetamido-3,6-dideoxy-alpha-D-glucose; UDP-2-acetamido-2,6-dideoxy-beta-L-mannose; UDP-2-acetamido-2,6-dideoxy-beta-L-glucose; UDP-2-acetamido-2,6-dideoxy-alpha-D-galactose; UDP-2-acetamido-2,6-dideoxy-alpha-D-glucose; UDP-2,6-dideoxy-2-acetamidino-beta-L-galactose; UDP-4-amino-4,6-dideoxy-N-acetyl-beta-L-idosamine; GDP-N-formyl-alpha-D-perosamine; UDP-2-acetamido-4-amino-2,4,6-trideoxy-D-galactose; UDP-2-acetamido-2-deoxy-L-altruronic acid

## Modules complete in this genome
* CMP-KDO biosynthesis, ribulose-5P => CMP-KDO (M00063)
* ADP-LDmanHep biosynthesis, sedoheptulose-7P => ADP-LDmanHep (M00064)
* dTDP-L-Rha biosynthesis, Glc-1P => dTDP-L-Rha (M00793)

## Related pathways
* Amino sugar and nucleotide sugar metabolism
